Organism: Entomoplasma freundtii. Proteins placed by automatic annotation (unreviewed entries).

Sub-pathway: L-seryl-tRNA(Sec) from L-serine and tRNA(Sec)
Step 1 of 1: serine--tRNA ligase (EC 6.1.1.11). Genes: serS (EFREU_v1c00180, A0A2K8NQC9)
  tRNA(Sec) + L-serine + ATP = L-seryl-tRNA(Sec) + AMP + diphosphate + H(+) [RHEA:42580]
  tRNA(Ser) + L-serine + ATP = L-seryl-tRNA(Ser) + AMP + diphosphate + H(+) [RHEA:12292]

Pathway: selenocysteinyl-tRNA(Sec) biosynthesis (aminoacyl-trna biosynthesis) in Entomoplasma freundtii.
